XMP biosynthesis via de novo pathway in Campylobacter massiliensis

Class: Purine metabolism. Proteins placed by automatic annotation (unreviewed entries).

Sub-pathway: XMP from IMP
Step 1 of 1: IMP dehydrogenase (EC 1.1.1.205). Genes: guaB (H7R39_09940, A0A842JAK6)
  IMP + NAD(+) + H2O = XMP + NADH + H(+) [RHEA:11708]
